# Nitrotoluene degradation - Corynebacterium resistens
KEGG pathway crd00633
Organism: Corynebacterium resistens (Prokaryotes > Bacteria > Actinomycetota > Corynebacterium)
The steps and any description are KEGG's general ones. This genome's genes are matched to them by orthology.
Class: Metabolism > Xenobiotics biodegradation and metabolism

Reactions
  Trinitrotoluene => 4-Hydroxylamino-2,6-dinitrotoluene. Trinitrotoluene + 2 NADPH + 2 H+ <=> 4-Hydroxylamino-2,6-dinitrotoluene + 2 NADP+ + H2O (R08014, EC 1.-.-.-). Catalysed by N-ethylmaleimide reductase: CRES_0737.
  Trinitrotoluene => 4-Hydroxylamino-2,6-dinitrotoluene. Trinitrotoluene + 2 NADH + 2 H+ <=> 4-Hydroxylamino-2,6-dinitrotoluene + 2 NAD+ + H2O (R08017, EC 1.-.-.-). Catalysed by N-ethylmaleimide reductase: CRES_0737.
  Trinitrotoluene => 2-Hydroxylamino-4,6-dinitrotoluene. Trinitrotoluene + 2 NADH + 2 H+ <=> 2-Hydroxylamino-4,6-dinitrotoluene + 2 NAD+ + H2O (R08042, EC 1.-.-.-). Catalysed by N-ethylmaleimide reductase: CRES_0737.
